A KEGG organism pathway
Organism: Enterobacter dykesii (Prokaryotes > Bacteria > Enterobacteria > Enterobacter)
Genes are placed on KEGG's reference pathway by orthology. The organism may not use every step.

[Reactions]
  L-Arginine <=> D-Arginine (R00567, EC 5.1.1.10). Catalysed by amino-acid racemase: F0320_17555.
  L-Alanine <=> D-Alanine (R00401, EC 5.1.1.1). Catalysed by alanine racemase: alr (F0320_01410), dadX (F0320_12795).
  D-Alanine => D-Alanyl-D-alanine. ATP + 2 D-Alanine <=> ADP + Orthophosphate + D-Alanyl-D-alanine (R01150, EC 6.3.2.4). Catalysed by D-alanine-D-alanine ligase: F0320_03305, ddlA (F0320_04290).
  D-Alanine => O-D-Alanyl-poly(ribitol phosphate). ATP + D-Alanine + Poly(ribitol phosphate) <=> AMP + Diphosphate + O-D-Alanyl-poly(ribitol phosphate) (R02718, EC 6.1.1.13). Catalysed by D-alanine--poly(phosphoribitol) ligase subunit 1: F0320_07325; D-alanine--poly(phosphoribitol) ligase subunit 2: F0320_07320.
  L-Glutamine <=> D-Glutamine (R00579, EC 5.1.1.10). Catalysed by amino-acid racemase: F0320_17555.
  D-Glutamine => D-Glutamate. D-Glutamine + H2O <=> D-Glutamate + Ammonia (R01579, EC 3.5.1.2). Catalysed by glutaminase: glsB (F0320_10715).
  D-Glutamate => UDP-N-acetylmuramoyl-L-alanyl-D-glutamate. ATP + UDP-N-acetylmuramoyl-L-alanine + D-Glutamate <=> ADP + Orthophosphate + UDP-N-acetylmuramoyl-L-alanyl-D-glutamate (R02783, EC 6.3.2.9). Catalysed by UDP-N-acetylmuramoylalanine--D-glutamate ligase: murD (F0320_03285).
  N-Acetyl-D-glutamate <=> N-Acetyl-L-glutamate (R13097, EC 5.1.1.25). Catalysed by L-Ala-D/L-Glu epimerase / N-acetyl-D-glutamate racemase: ycjG (F0320_11700).
  L-Glutamate <=> D-Glutamate (R00260, EC 5.1.1.3). Catalysed by glutamate racemase: murI (F0320_21025).
  L-Serine <=> D-Serine (R00589, EC 5.1.1.10). Catalysed by amino-acid racemase: F0320_17555.
  D-Serine <=> Pyruvate. D-Serine <=> Pyruvate + Ammonia (R00221, EC 4.3.1.18). Catalysed by D-serine dehydratase: dsdA (F0320_00090).
  L-Ornithine <=> D-Ornithine (R00672, EC 5.1.1.10). Catalysed by amino-acid racemase: F0320_17555.
  D-Phenylalanine => Phenylpyruvate. D-Phenylalanine + H2O + Quinone <=> Phenylpyruvate + Ammonia + Hydroquinone (R01374, EC 1.4.5.1). Catalysed by D-amino-acid dehydrogenase: F0320_12800.
  L-Cysteine <=> D-Cysteine (R00903, EC 5.1.1.10). Catalysed by amino-acid racemase: F0320_17555.
  D-Cysteine => Pyruvate. D-Cysteine + H2O <=> Hydrogen sulfide + Ammonia + Pyruvate (R01874, EC 4.4.1.15). Catalysed by D-cysteine desulfhydrase: dcyD (F0320_13495).
  LL-2,6-Diaminoheptanedioate <=> meso-2,6-Diaminoheptanedioate (R02735, EC 5.1.1.7). Catalysed by diaminopimelate epimerase: dapF (F0320_20775).
  meso-2,6-Diaminoheptanedioate => L-Lysine. meso-2,6-Diaminoheptanedioate <=> L-Lysine + CO2 (R00451, EC 4.1.1.20). Catalysed by diaminopimelate decarboxylase: lysA (F0320_17545).
  L-Lysine <=> D-Lysine (R00460, EC 5.1.1.10). Catalysed by amino-acid racemase: F0320_17555.

This pathway is D-Amino acid metabolism - Enterobacter dykesii.
KEGG pathway edy00470
Class: Metabolism > Metabolism of other amino acids
